Fatty acids biosynthesis in Segatella copri DSM 18205

Genome GCF_020735445.1 (Bacteroidota); 9 of 15 orthologous groups present.

- AccB, Biotin carboxyl carrier protein (COG0511): LK433_RS06575 (WP_006847273.1, 591 aa)
- FabD, Malonyl CoA-acyl carrier protein transacylase (COG0331; EC 2.3.1.39): LK433_RS07090 (WP_006847401.1, 295 aa)
  holo-[ACP] + malonyl-CoA = malonyl-[ACP] + CoA
- FabH, 3-oxoacyl-[acyl-carrier-protein] synthase III (COG0332; EC 2.3.1.41;EC 2.3.1.180): LK433_RS05075 (WP_006848355.1, 337 aa)
  a fatty acyl-[ACP] + malonyl-[ACP] + H(+) = a 3-oxoacyl-[ACP] + holo-[ACP] + CO2; malonyl-[ACP] + acetyl-CoA + H(+) = 3-oxobutanoyl-[ACP] + CO2 + CoA
- FabG, 3-oxoacyl-[acyl-carrier-protein] reductase (COG1028; EC 1.1.1.100): LK433_RS02910 (WP_006848086.1, 267 aa), LK433_RS13745 (WP_006847901.1, 252 aa)
  a (3R)-hydroxyacyl-[ACP] + NADP(+) = a 3-oxoacyl-[ACP] + NADPH + H(+)
- FabA, 3-hydroxymyristoyl/3-hydroxydecanoyl-[acyl carrier protein] dehydratase (COG0764; EC 4.2.1.59): LK433_RS06385 (WP_117691601.1, 462 aa)
  a (3R)-hydroxyacyl-[ACP] = a (2E)-enoyl-[ACP] + H2O
- FabI, Enoyl-[acyl-carrier-protein] reductase (COG0623; EC 1.3.1.9): LK433_RS02945 (WP_006848080.1, 285 aa)
  a 2,3-saturated acyl-[ACP] + NAD(+) = a (2E)-enoyl-[ACP] + NADH + H(+)
- FabB, 3-oxoacyl-[acyl-carrier-protein] synthase (COG0304; EC 2.3.1.41): LK433_RS02380 (WP_006848241.1, 420 aa)
  a fatty acyl-[ACP] + malonyl-[ACP] + H(+) = a 3-oxoacyl-[ACP] + holo-[ACP] + CO2
- CaiA, Acyl-CoA dehydrogenase (COG1960; EC 1.3.99.-): LK433_RS05620 (WP_006847060.1, 567 aa)
- AcpP, Acyl carrier protein (COG0236): LK433_RS02385 (WP_006848240.1, 78 aa), LK433_RS14450 (WP_006848633.1, 78 aa)
Not found in this genome: AccA (COG0825), AccC (COG0439), AccD (COG0777), PaaJ (COG0183), FadB (COG1250), CaiD (COG1024)
